A KEGG organism pathway
Organism: Marinobacterium iners (Prokaryotes > Bacteria > other Gammaproteobacteria > Marinobacterium)
The steps and any description are KEGG's general ones. This genome's genes are matched to them by orthology.

[Reactions]
  Propenoyl-CoA <=> 3-Hydroxypropionyl-CoA. 3-Hydroxypropionyl-CoA <=> Propenoyl-CoA + H2O (R03045, EC 4.2.1.17). Catalysed by enoyl-CoA hydratase: CFI10_09760.
  3-Oxopropanoate => Acetyl-CoA. 3-Oxopropanoate + CoA + NAD+ <=> Acetyl-CoA + CO2 + NADH + H+ (R00705, EC 1.2.1.18, 1.2.1.27). Catalysed by malonate-semialdehyde dehydrogenase (acetylating) / methylmalonate-semialdehyde dehydrogenase: mmsA (CFI10_00970), mmsA (CFI10_03635), mmsA (CFI10_08330).
  3-Oxopropanoate => Acetyl-CoA. 3-Oxopropanoate + CoA + NADP+ <=> Acetyl-CoA + CO2 + NADPH + H+ (R00706, EC 1.2.1.18). Catalysed by malonate-semialdehyde dehydrogenase (acetylating) / methylmalonate-semialdehyde dehydrogenase: mmsA.
  beta-Alanine => Pantothenate. ATP + (R)-Pantoate + beta-Alanine <=> AMP + Diphosphate + Pantothenate (R02473, EC 6.3.2.1). Catalysed by pantoate--beta-alanine ligase: CFI10_16745.
  L-Aspartate => beta-Alanine. L-Aspartate <=> beta-Alanine + CO2 (R00489, EC 4.1.1.11). Catalysed by aspartate 1-decarboxylase: CFI10_09190.
  3-Aminopropanal => beta-Alanine. 3-Aminopropanal + NAD+ + H2O <=> beta-Alanine + NADH + H+ (R00904, EC 1.2.1.3). Catalysed by aldehyde dehydrogenase (NAD+): CFI10_08090.
  4-Aminobutyraldehyde => 4-Aminobutanoate. 4-Aminobutyraldehyde + NAD+ + H2O <=> 4-Aminobutanoate + NADH + H+ (R02549, EC 1.2.1.3). Catalysed by aldehyde dehydrogenase (NAD+): CFI10_08090.

The pathway described above: beta-Alanine metabolism - Marinobacterium iners
KEGG pathway mgeo00410
Class: Metabolism > Metabolism of other amino acids
